Heme A biosynthesis in Tardiphaga robiniae

Class: Porphyrin-containing compound metabolism. Proteins placed by automatic annotation (unreviewed entries).

Sub-pathway: heme A from heme O
Step 1 of 1: heme a synthase (EC 1.17.99.9). Genes: ctaA (A4A58_22390, A0A164ACU6)
  Fe(II)-heme o + 2 A + H2O = Fe(II)-heme a + 2 AH2 [RHEA:63388]
